# Oxidative phosphorylation - Anser brachyrhynchus (Pink-footed goose)
KEGG pathway abrc00190
Organism: Anser brachyrhynchus (Pink-footed goose)
The steps and any description are KEGG's general ones. This genome's genes are matched to them by orthology.
Only part of this genome's gene assignments is listed here.
Class: Metabolism > Energy metabolism

Reactions
- Succinate + Quinone => Fumarate + Hydroquinone. Quinone + Succinate <=> Hydroquinone + Fumarate (R02164, EC 1.3.5.1). Catalysed by succinate dehydrogenase (ubiquinone) cytochrome b560 subunit: SDHC (308183898).
- Ubiquinone + NADH + H+ => Ubiquinol + NAD+. Ubiquinone + NADH + H+ + 4 H+ <=> Ubiquinol + NAD+ + 4 H+ (R11945, EC 7.1.1.2). Catalysed by NADH dehydrogenase (ubiquinone) Fe-S protein 8: NDUFS8 (308196274); NADH dehydrogenase (ubiquinone) flavoprotein 1: NDUFV1 (308196251); NADH dehydrogenase (ubiquinone) flavoprotein 2: NDUFV2 (308189649).

Other genes on the map
- UQCRC2 (308178251): ubiquinol-cytochrome c reductase core subunit 2 [K00415]
- UQCRH (308198626): ubiquinol-cytochrome c reductase subunit 6 [K00416]
- UQCRQ (308177717): ubiquinol-cytochrome c reductase subunit 8 [K00418]
- UQCR10 (308179290): ubiquinol-cytochrome c reductase subunit 9 [K00419]
- ATP4A (308186593): H+/K+-exchanging ATPase subunit alpha [K01542; EC 7.2.2.19]
- ATP4B (308188248): H+/K+-exchanging ATPase subunit beta [K01543; EC 7.2.2.19]
- ATP12A (308182814): non-gastric H+/K+-exchanging ATPase [K01544; EC 7.2.2.19]
- ATP5PB (308183422): F-type H+-transporting ATPase subunit b [K02127]
- ATP5MF (308178577): F-type H+-transporting ATPase subunit f [K02130]
- ATP5F1A (308184744): F-type H+-transporting ATPase subunit alpha [K02132]
- ATP5F1B (308184127): F-type H+-transporting ATPase subunit beta [K02133; EC 7.1.2.2]
- ATP5F1C (308182769): F-type H+-transporting ATPase subunit gamma [K02136]
- ATP5PO (308179738): F-type H+-transporting ATPase subunit O [K02137]
- ATP5PD (308179926): F-type H+-transporting ATPase subunit d [K02138]
- ATP5MG (308182763): F-type H+-transporting ATPase subunit g [K02140]
- ATP6V1H (308190151): V-type H+-transporting ATPase subunit H [K02144]
- ATP6V1B2 (308183110): V-type H+-transporting ATPase subunit B [K02147]
- ATP6V1B1 (308194196): V-type H+-transporting ATPase subunit B [K02147]
- ATP6V1C1 (308190378): V-type H+-transporting ATPase subunit C [K02148]
- ATP6V1C2 (308191936): V-type H+-transporting ATPase subunit C [K02148]
- ATP6V1D (308196416): V-type H+-transporting ATPase subunit D [K02149]
- ATP6V1E1 (308198350): V-type H+-transporting ATPase subunit E [K02150]
- ATP6V1G1 (308180281): V-type H+-transporting ATPase subunit G [K02152]
- ATP6V1G3 (308198762): V-type H+-transporting ATPase subunit G [K02152]
- ATP6V0E1 (308177663): V-type H+-transporting ATPase subunit e [K02153]
- ATP6V0E2 (308197099): V-type H+-transporting ATPase subunit e [K02153]
- ATP6V0A2 (308179647): V-type H+-transporting ATPase subunit a [K02154]
- ATP6V0A1 (308181727): V-type H+-transporting ATPase subunit a [K02154]
- ATP6V0A4 (308193792): V-type H+-transporting ATPase subunit a [K02154]
- TCIRG1 (308196234): V-type H+-transporting ATPase subunit a [K02154]
- COX10 (308180135): heme o synthase [K02257; EC 2.5.1.141]
- COX4I1 (308176481): cytochrome c oxidase subunit 4 [K02263]
- COX5A (308201056): cytochrome c oxidase subunit 5a [K02264]
- COX6A1 (308179263): cytochrome c oxidase subunit 6a [K02266]
- COX6B1 (308184605): cytochrome c oxidase subunit 6b [K02267]
- COX6C (308191122): cytochrome c oxidase subunit 6c [K02268]
- COX7A2 (308191557): cytochrome c oxidase subunit 7a [K02270]
- COX7A2L (308192508): cytochrome c oxidase subunit 7a [K02270]
- COX7B (308176920): cytochrome c oxidase subunit 7b [K02271]
- ATP6V0B (308199368): V-type H+-transporting ATPase 21kDa proteolipid subunit [K03661]
- NDUFV3 (308176348): NADH dehydrogenase (ubiquinone) flavoprotein 3 [K03944]
- NDUFA2 (308177979): NADH dehydrogenase (ubiquinone) 1 alpha subcomplex subunit 2 [K03946]
- NDUFA8 (308180413): NADH dehydrogenase (ubiquinone) 1 alpha subcomplex subunit 8 [K03952]
- NDUFA9 (308181057): NADH dehydrogenase (ubiquinone) 1 alpha subcomplex subunit 9 [K03953]
- NDUFAB1 (308178159): NADH dehydrogenase (ubiquinone) 1 alpha/beta subcomplex 1, acyl-carrier protein [K03955]
- NDUFB2 (308183238): NADH dehydrogenase (ubiquinone) 1 beta subcomplex subunit 2 [K03958]
- NDUFB3 (308198096): NADH dehydrogenase (ubiquinone) 1 beta subcomplex subunit 3 [K03959]
- NDUFB5 (308199855): NADH dehydrogenase (ubiquinone) 1 beta subcomplex subunit 5 [K03961]
- NDUFB8 (308197480): NADH dehydrogenase (ubiquinone) 1 beta subcomplex subunit 8 [K03964]
- NDUFB10 (308178340): NADH dehydrogenase (ubiquinone) 1 beta subcomplex subunit 10 [K03966]
- CYCS (308190892): cytochrome c [K08738]
- NDUFA12 (308188447): NADH dehydrogenase (ubiquinone) 1 alpha subcomplex subunit 12 [K11352]
- NDUFA13 (308181999): NADH dehydrogenase (ubiquinone) 1 alpha subcomplex subunit 13 [K11353]

Modules complete in this genome
- V-type ATPase, eukaryotes (M00160)
